IMP biosynthesis via salvage pathway in Phocaeicola massiliensis B84634 = Timone 84634 = DSM 17679 = JCM 13223

Class: Purine metabolism. Proteins placed by automatic annotation (unreviewed entries).

Sub-pathway: IMP from hypoxanthine
Step 1 of 1: hypoxanthine phosphoribosyltransferase (EC 2.4.2.8). Genes: HMPREF1534_03097 (U6R9J3)
  IMP + diphosphate = hypoxanthine + 5-phospho-alpha-D-ribose 1-diphosphate [RHEA:17973]
  GMP + diphosphate = guanine + 5-phospho-alpha-D-ribose 1-diphosphate [RHEA:25424]
